Amino acid biosynthesis

Organism: Malus domestica
Source: Plant Reactome R-MDO-5655122; GO: amino acid biosynthetic process (GO:0008652)

Inferred computationally, by protein orthology, from the curated rice pathway; names of forms and residue numbers follow that pathway's proteins.

Part of: Amino acid metabolism
Contains the pathways:
- Alanine biosynthesis III
- Beta-alanine biosynthesis I
- Beta-alanine biosynthesis II
- Beta-alanine biosynthesis III
- Beta-alanine betaine biosynthesis
- Arginine biosynthesis
- Arginine biosynthesis II (acetyl cycle)
- Arginine degradation
- Asparagine biosynthesis
- Asparagine biosynthesis III
- Aspartate biosynthesis I
- Canavanine biosynthesis
- Citrulline biosynthesis
- Cysteine biosynthesis I
- Glutamate biosynthesis I
- Glutamate biosynthesis IV
- Glutamate biosynthesis V
- Glutamine biosynthesis I
- Glycine biosynthesis I
- Histidine biosynthesis I
- Homocysteine biosynthesis
- Homoserine biosynthesis
- Isoleucine biosynthesis from threonine
- Leucine biosynthesis
- Lysine biosynthesis I
- Lysine biosynthesis II
- Lysine biosynthesis VI
- Methionine biosynthesis II
- Ornithine biosynthesis
- Phenylalanine biosynthesis I
- Tryptophan biosynthesis
- Proline biosynthesis I
- Proline biosynthesis V (from arginine)
- Threonine biosynthesis from homoserine
- Valine biosynthesis
- Chorismate biosynthesis
- Glycine betaine biosynthesis III

Genes (sub-pathways included) (257): AMADH2, HMT, LOC103400486, LOC103401004, LOC103401041, LOC103401152, LOC103401473, LOC103401681, LOC103402280, LOC103402853, LOC103403050, LOC103403121, LOC103403916, LOC103403998, LOC103404229, LOC103404478, LOC103405547, LOC103405563, LOC103405612, LOC103405636, LOC103405859, LOC103405881, LOC103406811, LOC103407278, LOC103407959, LOC103408450, LOC103408759, LOC103409019, LOC103409380, LOC103409733, LOC103409760, LOC103409994, LOC103410485, LOC103410829, LOC103411210, LOC103411731, LOC103412081, LOC103413612, LOC103414194, LOC103414651, LOC103415235, LOC103415469, LOC103415924, LOC103416847, LOC103417448, LOC103417939, LOC103418149, LOC103419767, LOC103420175, LOC103421012, LOC103421546, LOC103421581, LOC103421902, LOC103422257, LOC103422519, LOC103422621, LOC103422863, LOC103422946, LOC103423287, LOC103423839, LOC103425095, LOC103425227, LOC103425297, LOC103425337, LOC103425668, LOC103425766, LOC103425912, LOC103425929, LOC103425939, LOC103426003, LOC103426032, LOC103426156, LOC103427515, LOC103427588, LOC103428057, LOC103429431, LOC103429443, LOC103429587, LOC103429814, LOC103430495, LOC103431134, LOC103431685, LOC103431826, LOC103431866, LOC103432414, LOC103432594, LOC103432835, LOC103432862, LOC103433177, LOC103433221, LOC103433262, LOC103433701, LOC103434002, LOC103434493, LOC103435382, LOC103435413, LOC103435636, LOC103435655, LOC103435676, LOC103436029, LOC103436082, LOC103436194, LOC103436360, LOC103436467, LOC103436603, LOC103436725, LOC103436731, LOC103436887, LOC103437705, LOC103438108, LOC103438321, LOC103438425, LOC103439720, LOC103440371, LOC103440399, LOC103440666, LOC103440728, LOC103441178, LOC103442043, LOC103442103, LOC103443011, LOC103443511, LOC103443663, LOC103443774, LOC103443818, LOC103444584, LOC103445002, LOC103445011, LOC103445208, LOC103445713, LOC103445750, LOC103445805, LOC103445881, LOC103446103, LOC103447071, LOC103447363, LOC103447659, LOC103448417, LOC103448629, LOC103448720, LOC103448967, LOC103449328, LOC103449879, LOC103449972, LOC103450147, LOC103450205, LOC103450286, LOC103451531, LOC103452016, LOC103452095, LOC103452289, LOC103453050, LOC103453124, LOC103453392, LOC103453893, LOC103454613, LOC103454765, LOC103454775, LOC103455126, LOC103455260, LOC103455681, LOC103455697, LOC103455909, LOC108173015, LOC114819605, LOC114820973, LOC114821172, LOC114823959, LOC114824039, LOC114826909, MD01G0001100, MD01G0021400, MD01G0085800, MD01G0160300, MD01G0160400, MD02G0079200, MD02G0159900, MD02G0255900, MD03G0037700, MD03G0054500, MD03G0086700, MD03G0086900, MD03G0152800, MD04G0096400, MD04G0108200, MD04G0161800, MD04G0178800, MD05G0040000, MD05G0186200, MD06G0006900, MD06G0027600, MD06G0046500, MD06G0117000, MD06G0121200, MD06G0123000, MD06G0148200, MD06G0155500, MD07G0176600, MD07G0178300, MD07G0242600, MD08G0051300, MD08G0143300, MD09G0015200, MD09G0162600, MD10G0003300, MD10G0076200, MD10G0095200, MD10G0113200, MD10G0114200, MD10G0115000, MD10G0118700, MD10G0218000, MD10G0231200, MD11G0039100, MD11G0063700, MD11G0064000, MD11G0103100, MD11G0121900, MD11G0179000, MD12G0020100, MD12G0075600, MD12G0124600, MD12G0140500, MD12G0141200, MD12G0142500, MD12G0142600, MD12G0143000, MD12G0197900, MD13G0058900, MD13G0090000, MD13G0195900, MD14G0017000, MD14G0017100, MD14G0076500, MD14G0170000, MD15G0054700, MD15G0125300, MD15G0129100, MD15G0180500, MD15G0185900, MD15G0192600, MD15G0205200, MD15G0259600, MD15G0264300, MD15G0281100, MD15G0288600, MD15G0291200, MD15G0295100, MD15G0349200, MD16G0168900, MD16G0169400, MD16G0196500, MD17G0008600, MD17G0062400, MD17G0148600, MD17G0197800, MD17G0210200